Organism: Litchfieldia salsa. Proteins placed by automatic annotation (unreviewed entries).

Sub-pathway: L-serine from 3-phospho-D-glycerate
Step 1 of 3: phosphoglycerate dehydrogenase (EC 1.1.1.95); 2-oxoglutarate reductase (EC 1.1.1.399). Genes: SAMN05216565_104274 (A0A1H0UBD0)
  (2R)-3-phosphoglycerate + NAD(+) = 3-phosphooxypyruvate + NADH + H(+) [RHEA:12641]
  (R)-2-hydroxyglutarate + NAD(+) = 2-oxoglutarate + NADH + H(+) [RHEA:49612]
Step 2 of 3: phosphoserine transaminase (EC 2.6.1.52). Genes: serC (SAMN05216565_105199, A0A1H0UVG1)
  O-phospho-L-serine + 2-oxoglutarate = 3-phosphooxypyruvate + L-glutamate [RHEA:14329]
  4-(phosphooxy)-L-threonine + 2-oxoglutarate = (R)-3-hydroxy-2-oxo-4-phosphooxybutanoate + L-glutamate [RHEA:16573]

Pathway: L-serine biosynthesis (amino-acid biosynthesis) in Litchfieldia salsa.
